L-lysine degradation via saccharopine pathway in Aliishimia ponticola

Class: Amino-acid degradation. Proteins placed by automatic annotation (unreviewed entries).

Sub-pathway: glutaryl-CoA from L-lysine
Step 6 of 6: dihydrolipoyllysine-residue succinyltransferase (EC 2.3.1.61). Genes: odhB (E4Z66_13300, A0A4S4NC37)
  N(6)-[(R)-dihydrolipoyl]-L-lysyl-[protein] + succinyl-CoA = N(6)-[(R)-S(8)-succinyldihydrolipoyl]-L-lysyl-[protein] + CoA [RHEA:15213]
